# Thiamine metabolism - Olea europaea var. sylvestris (wild olive)
KEGG pathway oeu00730
Organism: Olea europaea var. sylvestris (wild olive) (Eukaryotes > Plants > Eudicots > Olive family)
The steps and any description are KEGG's general ones. This genome's genes are matched to them by orthology.
Class: Metabolism > Metabolism of cofactors and vitamins

## Thiamine biosynthesis, plants, AIR (+ NAD+) => TMP/thiamine/TPP (module M00897, complete in this genome)
(1) Glycine + NAD+ => ADP-5-ethyl-4-methylthiazole-2-carboxylate. NAD+ + Glycine + [Protein]-L-cysteine <=> ADP-5-ethyl-4-methylthiazole-2-carboxylate + Nicotinamide + [Protein]-dehydroalanine + 3 H2O (R10685, EC 2.4.2.60). Catalysed by cysteine-dependent adenosine diphosphate thiazole synthase: 111389379, 111383503.
(2) ADP-5-ethyl-4-methylthiazole-2-carboxylate => 2-(2-Carboxy-4-methylthiazol-5-yl)ethyl phosphate. Reaction R10711. No gene is listed for this step.
(3) New starting compound: Aminoimidazole ribotide => 4-Amino-2-methyl-5-(phosphooxymethyl)pyrimidine. Aminoimidazole ribotide + S-Adenosyl-L-methionine <=> 4-Amino-2-methyl-5-(phosphooxymethyl)pyrimidine + 5'-Deoxyadenosine + L-Methionine + Formate + CO (R03472, EC 4.1.99.17). Catalysed by phosphomethylpyrimidine synthase: 111375224.
(4) 4-Amino-2-methyl-5-(phosphooxymethyl)pyrimidine => 4-Amino-5-hydroxymethyl-2-methylpyrimidine diphosphate. ATP + 4-Amino-2-methyl-5-(phosphooxymethyl)pyrimidine <=> ADP + 4-Amino-5-hydroxymethyl-2-methylpyrimidine diphosphate (R04509, EC 2.7.4.7). Catalysed by hydroxymethylpyrimidine kinase / phosphomethylpyrimidine kinase / thiamine-phosphate diphosphorylase: 111411788.
(5) 4-Amino-5-hydroxymethyl-2-methylpyrimidine diphosphate + 2-(2-Carboxy-4-methylthiazol-5-yl)ethyl phosphate => Thiamin monophosphate. 4-Amino-5-hydroxymethyl-2-methylpyrimidine diphosphate + 2-(2-Carboxy-4-methylthiazol-5-yl)ethyl phosphate <=> Thiamin monophosphate + Diphosphate + CO2 (R10712, EC 2.5.1.3). Catalysed by hydroxymethylpyrimidine kinase / phosphomethylpyrimidine kinase / thiamine-phosphate diphosphorylase: 111411788.
(6) Thiamin monophosphate => Thiamine. Thiamin monophosphate + H2O <=> Thiamine + Orthophosphate (R02135, EC 3.1.3.100). Catalysed by ribosome biogenesis GTPase / thiamine phosphate phosphatase: 111393463; thiamine phosphate phosphatase / amino-HMP aminohydrolase: 111375601, 111402148, 111393321.
(7) Thiamine => Thiamin diphosphate. ATP + Thiamine <=> AMP + Thiamin diphosphate (R00619, EC 2.7.6.2). Catalysed by thiamine pyrophosphokinase: 111383394.

## Thiamine salvage pathway, HMP/HET => TMP (module M00899, complete in this genome)
(1) 5-(2-Hydroxyethyl)-4-methylthiazole => 4-Methyl-5-(2-phosphooxyethyl)thiazole. ATP + 5-(2-Hydroxyethyl)-4-methylthiazole <=> ADP + 4-Methyl-5-(2-phosphooxyethyl)thiazole (R04448, EC 2.7.1.50). Catalysed by hydroxyethylthiazole kinase: 111379457.
(2) New starting compound: 4-Amino-5-hydroxymethyl-2-methylpyrimidine => 4-Amino-2-methyl-5-(phosphooxymethyl)pyrimidine. ATP + 4-Amino-5-hydroxymethyl-2-methylpyrimidine <=> ADP + 4-Amino-2-methyl-5-(phosphooxymethyl)pyrimidine (R03471, EC 2.7.1.49). Catalysed by hydroxymethylpyrimidine kinase / phosphomethylpyrimidine kinase / thiamine-phosphate diphosphorylase: 111411788.
(3) 4-Amino-2-methyl-5-(phosphooxymethyl)pyrimidine => 4-Amino-5-hydroxymethyl-2-methylpyrimidine diphosphate. Reaction R04509 (111411788), as in step 4 of module M00897.
(4) 4-Amino-5-hydroxymethyl-2-methylpyrimidine diphosphate + 4-Methyl-5-(2-phosphooxyethyl)thiazole => Thiamin monophosphate. 4-Amino-5-hydroxymethyl-2-methylpyrimidine diphosphate + 4-Methyl-5-(2-phosphooxyethyl)thiazole <=> Diphosphate + Thiamin monophosphate (R03223, EC 2.5.1.3). Catalysed by hydroxymethylpyrimidine kinase / phosphomethylpyrimidine kinase / thiamine-phosphate diphosphorylase: 111411788.

## Further reactions
  Thiamin diphosphate => Thiamin monophosphate. Thiamin diphosphate + H2O <=> Thiamin monophosphate + Orthophosphate (R00615, EC 3.6.1.15, 3.6.1.-). Catalysed by nucleoside-triphosphatase: 111376318; ribosome biogenesis GTPase / thiamine phosphate phosphatase: 111393463.
  Thiamin diphosphate => Thiamin triphosphate. Thiamin diphosphate + ADP <=> Thiamin triphosphate + AMP (R11319, EC 2.7.4.3). Catalysed by adenylate kinase: 111396912, 111404251, 111407691, 111394328, 111399453, 111372957, 111395842, 111374424, 111378364, 111386819, 111404101, 111405318, 111365423, 111382070.
  N-Formyl-4-amino-5-aminomethyl-2-methylpyrimidine => 4-Amino-5-aminomethyl-2-methylpyrimidine. N-Formyl-4-amino-5-aminomethyl-2-methylpyrimidine + H2O <=> 4-Amino-5-aminomethyl-2-methylpyrimidine + Formate (R11313, EC 3.5.1.-). Catalysed by formylaminopyrimidine deformylase / aminopyrimidine aminohydrolase: 111371338.
  4-Amino-5-aminomethyl-2-methylpyrimidine => 4-Amino-5-hydroxymethyl-2-methylpyrimidine. 4-Amino-5-aminomethyl-2-methylpyrimidine + H2O <=> 4-Amino-5-hydroxymethyl-2-methylpyrimidine + Ammonia (R09993, EC 3.5.99.-). Catalysed by formylaminopyrimidine deformylase / aminopyrimidine aminohydrolase: 111371338; thiamine phosphate phosphatase / amino-HMP aminohydrolase: 111375601, 111402148, 111393321.
  D-Glyceraldehyde 3-phosphate + Pyruvate => 1-Deoxy-D-xylulose 5-phosphate. Pyruvate + D-Glyceraldehyde 3-phosphate <=> 1-Deoxy-D-xylulose 5-phosphate + CO2 (R05636, EC 2.2.1.7). Catalysed by 1-deoxy-D-xylulose-5-phosphate synthase: 111373463, 111369533, 111375809, 111408288, 111382148.
  [Enzyme]-cysteine + L-Cysteine => [Enzyme]-S-sulfanylcysteine. [Enzyme]-cysteine + L-Cysteine <=> [Enzyme]-S-sulfanylcysteine + L-Alanine (R07460, EC 2.8.1.7). Catalysed by cysteine desulfurase: 111365437.

## Modules complete in this genome
  Thiamine biosynthesis, plants, AIR (+ NAD+) => TMP/thiamine/TPP (M00897)
  Thiamine salvage pathway, HMP/HET => TMP (M00899)
